# Novobiocin biosynthesis - Methanobrevibacter olleyae
KEGG pathway mol00401
Organism: Methanobrevibacter olleyae (Prokaryotes > Archaea > Methanobacteriota > Methanobrevibacter)
The steps and any description are KEGG's general ones. This genome's genes are matched to them by orthology.
Class: Metabolism > Biosynthesis of other secondary metabolites

Reactions:
* L-Tyrosine <=> 3-(4-Hydroxyphenyl)pyruvate. L-Tyrosine + 2-Oxoglutarate <=> 3-(4-Hydroxyphenyl)pyruvate + L-Glutamate (R00734, EC 2.6.1.1, 2.6.1.9). Catalysed by aspartate aminotransferase: YLM1_0414, YLM1_0179; histidinol-phosphate aminotransferase: YLM1_0126.
* Prephenate => 3-(4-Hydroxyphenyl)pyruvate. Prephenate + NAD+ <=> 3-(4-Hydroxyphenyl)pyruvate + CO2 + NADH + H+ (R01728, EC 1.3.1.12). Catalysed by prephenate dehydrogenase: YLM1_0137.
